# Photosynthesis > calvin cycle > phosphoribulokinase (PRK)

Organism: Chenopodium quinoa
Source: MapMan bin assignment (MapMan store resource 546)

Genes assigned to this bin (2):
- aur62007378-ra
- aur62018610-ra

Identifier: 1.2.11
Parent bin: Photosynthesis > calvin cycle
